Pathway: Circadian rhythm - plant - Aristolochia californica
KEGG pathway acak04712
Organism: Aristolochia californica (Eukaryotes > Plants > other Core angiosperms > Birthwort family)
Derived from the reference map by orthology, which does not show that the pathway is active here.
Only part of this genome's gene assignments is listed here.
Class: Organismal Systems > Environmental adaptation

## Interactions and regulation (reference wiring, genes placed by orthology)
Key: -> activation, -| inhibition, => induced expression, =| repressed expression, --- binding, -+- dissociation, ..> indirect effect, -/- lost interaction, ... state change.
137958855 [PHYB] ... 137958855 [PHYB]
137955724 [PHYA] ... 137955724 [PHYA]
137943228 [TOC1] -| 137945021 [TCP21]
137959325 [PAP1] => 137962109 [CHS]

## Genes
137962109: chalcone synthase-like [K00660; EC 2.3.1.74]
137953001: casein kinase II subunit alpha-2-like [K03097; EC 2.7.11.1]
137955729: adagio protein 3-like [K12116]
137950469: cryptochrome 2 [K12119]
137955724: phytochrome A-like [K12120]
137958855: phytochrome B-like [K12121]
137943228: pseudo-response regulator 1 [K12127]
137934943: two-component response regulator-like PRR95 isoform X1 [K12130]
137948072: two-component response regulator-like APRR9 [K12130]
137937135: zinc finger protein CONSTANS [K12135]
137959325: transcription factor MYB75 [K16166]
137945021: transcription factor TCP7-like [K16221]
137950430: transcription factor HY5-like [K16241]
137960373: transcription factor HY5-like isoform X1 [K16241]
